Tetrahydrofolate interconversion in Candidatus Pelagibacter giovannonii

Class: One-carbon metabolism. Proteins placed by automatic annotation (unreviewed entries).

Member: glycine hydroxymethyltransferase (EC 2.1.2.1); D-alanine 2-hydroxymethyltransferase (EC 2.1.2.7). Genes: glyA (E5R92_00800, A0A6H1Q0L9)
  (6R)-5,10-methylene-5,6,7,8-tetrahydrofolate + glycine + H2O = (6S)-5,6,7,8-tetrahydrofolate + L-serine [RHEA:15481]
  (6R)-5,10-methylene-5,6,7,8-tetrahydrofolate + D-alanine + H2O = 2-methylserine + (6S)-5,6,7,8-tetrahydrofolate [RHEA:10064]
Member: formate--tetrahydrofolate ligase (EC 6.3.4.3). Genes: fhs (E5R92_06795, A0A6H1Q5K0)
  (6S)-5,6,7,8-tetrahydrofolate + formate + ATP = (6R)-10-formyltetrahydrofolate + ADP + phosphate [RHEA:20221]
Member: methenyltetrahydrofolate cyclohydrolase (EC 3.5.4.9); methylenetetrahydrofolate dehydrogenase (NADP(+)) (EC 1.5.1.5). Genes: folD (E5R92_04785, A0A6H1Q409)
  (6R)-5,10-methenyltetrahydrofolate + H2O = (6R)-10-formyltetrahydrofolate + H(+) [RHEA:23700]
  (6R)-5,10-methylene-5,6,7,8-tetrahydrofolate + NADP(+) = (6R)-5,10-methenyltetrahydrofolate + NADPH [RHEA:22812]
